AMP biosynthesis via salvage pathway in Erysipelothrix rhusiopathiae ATCC 19414

Class: Purine metabolism. Proteins placed by automatic annotation (unreviewed entries).

Sub-pathway: AMP from ADP
Step 1 of 1: adenylate kinase (EC 2.7.4.3). Genes: adk (HMPREF0357_11222, E7FW45)
  AMP + ATP = 2 ADP [RHEA:12973]

Sub-pathway: AMP from adenine
Step 1 of 1: adenine phosphoribosyltransferase (EC 2.4.2.7). Genes: apt (HMPREF0357_10120, E7FU14)
  AMP + diphosphate = 5-phospho-alpha-D-ribose 1-diphosphate + adenine [RHEA:16609]
